Histidine biosynthesis I

Organism: Selaginella moellendorffii
Source: Plant Reactome R-SMO-1119509; GO: L-histidine biosynthetic process (GO:0000105)

Inferred computationally, by protein orthology, from the curated rice pathway; names of forms and residue numbers follow that pathway's proteins.

Part of: Amino acid biosynthesis

Steps in order:

Step 1: ATP phosphoribosyltransferase
PRPP + ATP -> phosphoribosyl-ATP + PPi
Compartment: plastid stroma
Catalysed by: Homologues of ATP phosphoribosyltransferase (LOC_OS03G04169.1), ATP phosphoribosyltransferase activity (EC 2.4.2.17)
Where:
  PRPP = 5-O-phosphono-alpha-D-ribofuranosyl diphosphate
  phosphoribosyl-ATP = 1-(5-phospho-D-ribosyl)-ATP
  Homologues of ATP phosphoribosyltransferase (LOC_OS03G04169.1) = any of LOC9638272, LOC9662584
Leads to: step 2

Step 2: Phosphoribosyl-ATP pyrophosphatase
phosphoribosyl-ATP + H2O -> PPi + phosphoribosyl-AMP
Compartment: plastid stroma
Catalysed by: Homologues of phosphoribosyl-ATP pyrophosphohydrolase (LOC_OS01G16940.1), phosphoribosyl-ATP diphosphatase activity (EC 3.6.1.31)
Where:
  phosphoribosyl-AMP = 1-(5-phospho-beta-D-ribosyl)-5'-AMP
  Homologues of phosphoribosyl-ATP pyrophosphohydrolase (LOC_OS01G16940.1) = any of LOC9632670, LOC9650102
Leads to: step 3

Step 3: Phosphoribosyl-AMP cyclohydrolase
phosphoribosyl-AMP + H2O -> phosphoribosylformiminoAICAR-phosphate
Compartment: plastid stroma
Catalysed by: Homologues of phosphoribosyl-ATP pyrophosphohydrolase (LOC_OS01G16940.1), phosphoribosyl-AMP cyclohydrolase activity (EC 3.5.4.19)
Where:
  phosphoribosylformiminoAICAR-phosphate = 1-(5-phospho-beta-D-ribosyl)-5-[(5-phospho-beta-D-ribosylamino)methylideneamino]imidazole-4-carboxamide
Leads to: step 4

Step 4: N-(5'-phospho-D-ribosylformimino)-5-amino-1-(5''-phosphoribosyl)-4- imidazole carboxamide isomerase
phosphoribosylformiminoAICAR-phosphate -> phosphoribulosylformimino-AICAR-P
Compartment: plastid stroma
Catalysed by: Homologues of 1-(5-phosphoribosyl)-5-((5-phosphoribosylamino)methylideneamino)imidazole-4-carboxamide isomerase (LOC_OS05G33260.1), 1-(5-phosphoribosyl)-5-[(5-phosphoribosylamino)methylideneamino]imidazole-4-carboxamide isomerase activity (EC 5.3.1.16)
Where:
  phosphoribulosylformimino-AICAR-P = 5-[(5-phospho-1-deoxy-D-ribulos-1-ylimino)methylamino]-1-(5-phospho-beta-D-ribosyl)imidazole-4-carboxamide
  Homologues of 1-(5-phosphoribosyl)-5-((5-phosphoribosylamino)methylideneamino)imidazole-4-carboxamide isomerase (LOC_OS05G33260.1) = any of LOC9645158, SELMODRAFT_123026, LOC9640777, SELMODRAFT_110159
Leads to: step 5

Step 5: Imidazoleglycerol phosphate synthase
phosphoribulosylformimino-AICAR-P + L-Gln -> D-erythro-imidazole-glycerol-phosphate + L-Glu + AICAR
Compartment: plastid stroma
Catalysed by: Homologues of 1-(5-phosphoribosyl)-5-((5-phosphoribosylamino)methylideneamino)imidazole-4-carboxamide isomerase (LOC_OS05G33260.1), pentosyltransferase activity (EC 2.4.2)
Where:
  L-Gln = L-glutamine zwitterion
  D-erythro-imidazole-glycerol-phosphate = D-erythro-1-(imidazol-4-yl)glycerol 3-phosphate
  L-Glu = L-glutamate(1-)
  AICAR = 5-amino-1-(5-phospho-D-ribosyl)imidazole-4-carboxamide(2-)
Leads to: step 6

Step 6: Imidazoleglycerol-phosphate dehydratase
D-erythro-imidazole-glycerol-phosphate -> imidazole acetol-phosphate + H2O
Compartment: plastid stroma
Catalysed by: Homologues of imidazoleglycerol-phosphate dehydratase (LOC_OS04G52710.1), imidazoleglycerol-phosphate dehydratase activity (EC 4.2.1.19)
Where:
  imidazole acetol-phosphate = 3-(imidazol-4-yl)-2-oxopropyl dihydrogen phosphate
  Homologues of imidazoleglycerol-phosphate dehydratase (LOC_OS04G52710.1) = any of LOC9662980, LOC9632329
Leads to: step 7

Step 7: Histidinol-phosphate aminotransferase
imidazole acetol-phosphate + L-Glu -> L-histidinol-phosphate + 2OG
Compartment: plastid stroma
Catalysed by: Homologues of histidinol-phosphate transferase (LOC_OS02G47940.1), L-histidinol-phosphate:2-oxoglutarate transaminase activity (EC 2.6.1.9)
Where:
  2OG = 2-oxoglutarate(2-)
  Homologues of histidinol-phosphate transferase (LOC_OS02G47940.1) = any of EMB2196-1, EMB2196-2
Leads to: step 8

Step 8: Histidinol-phosphatase
L-histidinol-phosphate + H2O -> L-histidinol + Pi
Compartment: plastid stroma
Catalysed by: Homologues of inositol-phosphate phosphatase (LOC_OS07G09330.1), histidinol-phosphatase activity (EC 3.1.3.15)
Where:
  Homologues of inositol-phosphate phosphatase (LOC_OS07G09330.1) = any of LOC9654682, LOC9652561
Leads to: step 9

Step 9: Histidinol dehydrogenase
L-histidinol + NAD+ -> NADH + L-histidinal
Compartment: plastid stroma
Catalysed by: Homologues of histidinol dehydrogenase (LOC_OS01G13190.1), histidinol dehydrogenase activity (EC 1.1.1.23)
Where:
  Homologues of histidinol dehydrogenase (LOC_OS01G13190.1) = any of SELMODRAFT_417335, LOC9650382, LOC9655734
Leads to: step 10

Step 10: Histidinol dehydrogenase
NAD+ [plastid stroma] + H2O [plastid stroma] + L-histidinal [plastid stroma] -> L-His [cytosol] + NADH [plastid stroma]
Catalysed by: Homologues of histidinol dehydrogenase (LOC_OS01G13190.1) [plastid stroma], histidinol dehydrogenase activity (EC 1.1.1.23)
Where:
  L-His = L-histidine zwitterion

Participating genes (17): EMB2196-1, EMB2196-2, LOC9632329, LOC9632670, LOC9638272, LOC9640777, LOC9645158, LOC9650102, LOC9650382, LOC9652561, LOC9654682, LOC9655734, LOC9662584, LOC9662980, SELMODRAFT_110159, SELMODRAFT_123026, SELMODRAFT_417335